Glycerophospholipid metabolism in Atopobium deltae DNF00019
Subsystem of EMBL GEMs Atopobium deltae DNF00019, a genome-scale metabolic model of Atopobium deltae DNF00019. It holds 58 reactions and 8 genes.
The model file names no subsystems; reactions are grouped by the subsystem or pathway that their identifiers have in BiGG, VMH, KEGG or MetaCyc, so a group may be only a fragment of its pathway.

reaction | equation | compartment | EC | gene rule | PMID
2AGPEAT160: 2-acyl-glycerophospho-ethanolamine acyltransferase (n-C16:0) | 2-Acyl-sn-glycero-3-phosphoethanolamine (n-C16:0) + ATP + Hexadecanoate (n-C16:0) → AMP + Phosphatidylethanolamine (dihexadecanoyl, n-C16:0) + Diphosphate | cytosol | 2.3.1.40 | - | -
2AGPEAT161: 2-acyl-glycerophospho-ethanolamine acyltransferase (n-C16:1) | 2-Acyl-sn-glycero-3-phosphoethanolamine (n-C16:1) + ATP + Hexadecenoate (n-C16:1) → AMP + Phosphatidylethanolamine (dihexadec-9enoyl, n-C16:1) + Diphosphate | cytosol | - | - | -
2AGPEAT180: 2-acyl-glycerophospho-ethanolamine acyltransferase (n-C18:0) | 2-Acyl-sn-glycero-3-phosphoethanolamine (n-C18:0) + ATP + Octadecanoate (n-C18:0) → AMP + Phosphatidylethanolamine (dioctadecanoyl, n-C18:0) + Diphosphate | cytosol | 2.3.1.40 | - | -
2AGPEAT181: 2-acyl-glycerophospho-ethanolamine acyltransferase (n-C18:1) | 2-Acyl-sn-glycero-3-phosphoethanolamine (n-C18:1) + ATP + Octadecenoate (n-C18:1) → AMP + Phosphatidylethanolamine (dioctadec-11-enoyl, n-C18:1) + Diphosphate | cytosol | - | - | -
ACPPAT120: Acyl-(acyl carrier protein):phosphate acyltransferase (C12:0) | Dodecanoyl-ACP (n-C12:0ACP) + H+ + Phosphate → Acyl carrier protein + Dodecanoly-phosphate (n-C12:0) | cytosol | - | WP_066305950.1 | -
APG3PAT120: Acyl-phosphate:glycerol-3-phosphate acyltransferase (C12:0) | Dodecanoly-phosphate (n-C12:0) + Glycerol 3-phosphate → 1-dodecanoyl-sn-glycerol 3-phosphate + H+ + Phosphate | cytosol | - | WP_066305761.1 | -
AGPAT120: 1-tetradecanoyl-sn-glycerol 3-phosphate O-acyltransferase (n-C12:0) | 1-dodecanoyl-sn-glycerol 3-phosphate + Dodecanoyl-ACP (n-C12:0ACP) → Acyl carrier protein + 1,2-didodecanoyl-sn-glycerol 3-phosphate | cytosol | 2.3.1.51 | - | -
DASYN120: CDP-diacylglycerol synthetase (n-C12:0) | CTP + H+ + 1,2-didodecanoyl-sn-glycerol 3-phosphate → CDP-1,2-didodecanoylglycerol + Diphosphate | cytosol | 2.7.7.41 | WP_066306082.1 or WP_082715518.1 | -
PSSA120: Phosphatidylserine syntase (n-C12:0) | CDP-1,2-didodecanoylglycerol + L-Serine → CMP + H+ + Phosphatidylserine (didodecanoyl, n-C12:0) | cytosol | 2.7.8.8 | - | -
PSD120: Phosphatidylserine decarboxylase (n-C12:0) | H+ + Phosphatidylserine (didodecanoyl, n-C12:0) → CO2 + Phosphatidylethanolamine (didodecanoyl, n-C12:0) | cytosol | 4.1.1.65 | - | -
ACPPAT140: Acyl-(acyl carrier protein):phosphate acyltransferase (C14:0) | H+ + Myristoyl-ACP (n-C14:0ACP) + Phosphate → Acyl carrier protein + Tetradecanoyl-phosphate (n-C14:0) | cytosol | - | WP_066305950.1 | -
APG3PAT140: Acyl-phosphate:glycerol-3-phosphate acyltransferase (C14:0) | Glycerol 3-phosphate + Tetradecanoyl-phosphate (n-C14:0) → 1-tetradecanoyl-sn-glycerol 3-phosphate + H+ + Phosphate | cytosol | - | WP_066305761.1 | -
AGPAT140: 1-tetradecanoyl-sn-glycerol 3-phosphate O-acyltransferase (n-C14:0) | 1-tetradecanoyl-sn-glycerol 3-phosphate + Myristoyl-ACP (n-C14:0ACP) → Acyl carrier protein + 1,2-ditetradecanoyl-sn-glycerol 3-phosphate | cytosol | 2.3.1.51 | - | -
DASYN140: CDP-diacylglycerol synthetase (n-C14:0) | CTP + H+ + 1,2-ditetradecanoyl-sn-glycerol 3-phosphate → CDP-1,2-ditetradecanoylglycerol + Diphosphate | cytosol | 2.7.7.41 | WP_066306082.1 or WP_082715518.1 | -
PGSA140: Phosphatidylglycerol synthase (n-C14:0) | CDP-1,2-ditetradecanoylglycerol + Glycerol 3-phosphate → CMP + H+ + Phosphatidylglycerophosphate (ditetradecanoyl, n-C14:0) | cytosol | - | WP_066305782.1 or WP_066305828.1 | -
ACPPAT160: Acyl-(acyl carrier protein):phosphate acyltransferase (C16:0) | H+ + Palmitoyl-ACP (n-C16:0ACP) + Phosphate → Acyl carrier protein + Hexadecanoyl-phosphate (n-C16:0) | cytosol | - | WP_066305950.1 | -
APG3PAT160: Acyl-phosphate:glycerol-3-phosphate acyltransferase (C16:0) | Glycerol 3-phosphate + Hexadecanoyl-phosphate (n-C16:0) → 1-hexadecanoyl-sn-glycerol 3-phosphate + H+ + Phosphate | cytosol | - | WP_066305761.1 | -
AGPAT160: 1-hexadecanoyl-sn-glycerol 3-phosphate O-acyltransferase (n-C16:0) | 1-hexadecanoyl-sn-glycerol 3-phosphate + Palmitoyl-ACP (n-C16:0ACP) → Acyl carrier protein + 1,2-dihexadecanoyl-sn-glycerol 3-phosphate | cytosol | 2.3.1.51 | - | -
DASYN160: CDP-diacylglycerol synthetase (n-C16:0) | CTP + H+ + 1,2-dihexadecanoyl-sn-glycerol 3-phosphate → CDP-1,2-dihexadecanoylglycerol + Diphosphate | cytosol | 2.7.7.41 | WP_066306082.1 or WP_082715518.1 | -
PGSA160: Phosphatidylglycerol synthase (n-C16:0) | CDP-1,2-dihexadecanoylglycerol + Glycerol 3-phosphate → CMP + H+ + Phosphatidylglycerophosphate (dihexadecanoyl, n-C16:0) | cytosol | 2.7.8.5 | WP_066305782.1 or WP_066305828.1 | -
PGPP160: Phosphatidylglycerol phosphate phosphatase (n-C16:0) | H2O + Phosphatidylglycerophosphate (dihexadecanoyl, n-C16:0) → Phosphatidylglycerol (dihexadecanoyl, n-C16:0) + Phosphate | cytosol | 3.1.3.27 | - | -
ACPPAT180: Acyl-(acyl carrier protein):phosphate acyltransferase (C18:0) | H+ + Octadecanoyl-ACP (n-C18:0ACP) + Phosphate → Acyl carrier protein + Octadecanoyl-phosphate (n-C18:0) | cytosol | - | WP_066305950.1 | -
APG3PAT180: Acyl-phosphate:glycerol-3-phosphate acyltransferase (C18:0) | Glycerol 3-phosphate + Octadecanoyl-phosphate (n-C18:0) → 1-octadecanoyl-sn-glycerol 3-phosphate + H+ + Phosphate | cytosol | - | WP_066305761.1 | -
AGPAT180: 1-octadecanoyl-sn-glycerol 3-phosphate O-acyltransferase (n-C18:0) | 1-octadecanoyl-sn-glycerol 3-phosphate + Octadecanoyl-ACP (n-C18:0ACP) → Acyl carrier protein + 1,2-dioctadecanoyl-sn-glycerol 3-phosphate | cytosol | 2.3.1.51 | - | -
DASYN180: CDP-diacylglycerol synthetase (n-C18:0) | CTP + H+ + 1,2-dioctadecanoyl-sn-glycerol 3-phosphate → CDP-1,2-dioctadecanoylglycerol + Diphosphate | cytosol | 2.7.7.41 | WP_066306082.1 or WP_082715518.1 | -
PGSA180: Phosphatidylglycerol synthase (n-C18:0) | CDP-1,2-dioctadecanoylglycerol + Glycerol 3-phosphate → CMP + H+ + Phosphatidylglycerophosphate (dioctadecanoyl, n-C18:0) | cytosol | 2.7.8.5 | WP_066305782.1 or WP_066305828.1 | -
PGPP180: Phosphatidylglycerol phosphate phosphatase (n-C18:0) | H2O + Phosphatidylglycerophosphate (dioctadecanoyl, n-C18:0) → Phosphatidylglycerol (dioctadecanoyl, n-C18:0) + Phosphate | cytosol | 3.1.3.27 | - | -
ACPPAT181: Acyl-(acyl carrier protein):phosphate acyltransferase (C18:1) | H+ + Cis-octadec-11-enoyl-[acyl-carrier protein] (n-C18:1) + Phosphate → Acyl carrier protein + Octadecanoyl-phosphate (n-C18:1) | cytosol | - | WP_066305950.1 | -
APG3PAT181: Acyl-phosphate:glycerol-3-phosphate acyltransferase (C18:1) | Glycerol 3-phosphate + Octadecanoyl-phosphate (n-C18:1) → 1-octadec-11-enoyl-sn-glycerol 3-phosphate + H+ + Phosphate | cytosol | - | WP_066305761.1 | -
AGPAT181: 1-octadec-7-enoyl-sn-glycerol 3-phosphate O-acyltransferase (n-C18:1) | 1-octadec-11-enoyl-sn-glycerol 3-phosphate + Cis-octadec-11-enoyl-[acyl-carrier protein] (n-C18:1) → Acyl carrier protein + 1,2-dioctadec-11-enoyl-sn-glycerol 3-phosphate | cytosol | 2.3.1.51 | - | -
DASYN181: CDP-diacylglycerol synthetase (n-C18:1) | CTP + H+ + 1,2-dioctadec-11-enoyl-sn-glycerol 3-phosphate → CDP-1,2-dioctadec-11-enoylglycerol + Diphosphate | cytosol | 2.7.7.41 | WP_066306082.1 or WP_082715518.1 | -
PGSA181: Phosphatidylglycerol synthase (n-C18:1) | CDP-1,2-dioctadec-11-enoylglycerol + Glycerol 3-phosphate → CMP + H+ + Phosphatidylglycerophosphate (dioctadec-11-enoyl, n-C18:1) | cytosol | 2.7.8.5 | WP_066305782.1 or WP_066305828.1 | -
PGPP181: Phosphatidylglycerol phosphate phosphatase (n-C18:1) | H2O + Phosphatidylglycerophosphate (dioctadec-11-enoyl, n-C18:1) → Phosphatidylglycerol (dioctadec-11-enoyl, n-C18:1) + Phosphate | cytosol | 3.1.3.27 | - | -
LPLIPAL2E120: Lysophospholipase L2 (2-acylglycerophosphoethanolamine, n-C12:0) | 2-Acyl-sn-glycero-3-phosphoethanolamine (n-C12:0) + H2O → Dodecanoate (n-C12:0) + Sn-Glycero-3-phosphoethanolamine + H+ | cytosol | - | - | -
GPDDA2: Glycerophosphodiester phosphodiesterase (Glycerophosphoethanolamine) | Sn-Glycero-3-phosphoethanolamine + H2O → Ethanolamine + Glycerol 3-phosphate + H+ | cytosol | 3.1.4.46 | WP_066305995.1 | -
G3PD1: Glycerol-3-phosphate dehydrogenase (NAD) | Glycerol 3-phosphate + NAD+ ⇌ Dihydroxyacetone phosphate + H+ + NADH | cytosol | 1.1.1.94 | WP_082715642.1 | -
G3PD2_1: Glycerol-3-phosphate dehydrogenase (NADP) | Dihydroxyacetone phosphate + H+ + NADPH → Glycerol 3-phosphate + NADP+ | cytosol | 1.1.1.94 | WP_082715642.1 | -
LPLIPAL2G140: Lysophospholipase L2 (2-acylglycerophosphoglycerol, n-C14:0) | 2-Acyl-sn-glycero-3-phosphoglycerol (n-C14:0) + H2O → Glycerophosphoglycerol + H+ + Tetradecanoate (n-C14:0) | cytosol | - | - | -
GPDDA4: Glycerophosphodiester phosphodiesterase (Glycerophosphoglycerol) | Glycerophosphoglycerol + H2O → Glycerol + Glycerol 3-phosphate + H+ | cytosol | 3.1.4.46 | WP_066305995.1 | -
2AGPEAT140: 2-acyl-glycerophospho-ethanolamine acyltransferase (n-C14:0) | 2-Acyl-sn-glycero-3-phosphoethanolamine (n-C14:0) + ATP + Tetradecanoate (n-C14:0) → AMP + Phosphatidylethanolamine (ditetradecanoyl, n-C14:0) + Diphosphate | cytosol | - | - | -
2AGPGAT140: 2-acyl-glycerophospho-glycerol acyltransferase (n-C14:0) | 2-Acyl-sn-glycero-3-phosphoglycerol (n-C14:0) + ATP + Tetradecanoate (n-C14:0) → AMP + Phosphatidylglycerol (ditetradecanoyl, n-C14:0) + Diphosphate | cytosol | - | - | -
PGPP140pp: Phosphatidylglycerol phosphate phosphatase (periplasm, n-C14:0) | H2O + Phosphatidylglycerophosphate (ditetradecanoyl, n-C14:0) → Phosphatidylglycerol (ditetradecanoyl, n-C14:0) + Phosphate | periplasm | - | - | -
PLIPA1G140pp: Phospholipase A1 (phosphatidylglycerol, n-C14:0) (periplasm) | H2O + Phosphatidylglycerol (ditetradecanoyl, n-C14:0) → 2-Acyl-sn-glycero-3-phosphoglycerol (n-C14:0) + H+ + Tetradecanoate (n-C14:0) | periplasm | - | - | -
PGPP160pp: Phosphatidylglycerol phosphate phosphatase (periplasm, n-C16:0) | H2O + Phosphatidylglycerophosphate (dihexadecanoyl, n-C16:0) → Phosphatidylglycerol (dihexadecanoyl, n-C16:0) + Phosphate | periplasm | 3.1.3.27 | - | -
PLIPA2G160pp: Phospholipase A2 (phosphatidylglycerol, n-C16:0) (periplasm) | H2O + Phosphatidylglycerol (dihexadecanoyl, n-C16:0) → 1-Acyl-sn-glycero-3-phosphoglycerol (n-C16:0) + H+ + Hexadecanoate (n-C16:0) | periplasm | - | - | -
LPLIPAL1G160pp: Lysophospholipase L1 (2-acylglycerophosphoglycerol, n-C16:0) (periplasm) | 1-Acyl-sn-glycero-3-phosphoglycerol (n-C16:0) + H2O → Glycerophosphoglycerol + H+ + Hexadecanoate (n-C16:0) | periplasm | - | - | -
PGPP180pp: Phosphatidylglycerol phosphate phosphatase (periplasm, n-C18:0) | H2O + Phosphatidylglycerophosphate (dioctadecanoyl, n-C18:0) → Phosphatidylglycerol (dioctadecanoyl, n-C18:0) + Phosphate | periplasm | 3.1.3.27 | - | -
PLIPA2G180pp: Phospholipase A2 (phosphatidylglycerol, n-C18:0) (periplasm) | H2O + Phosphatidylglycerol (dioctadecanoyl, n-C18:0) → 1-Acyl-sn-glycero-3-phosphoglycerol (n-C18:0) + H+ + Octadecanoate (n-C18:0) | periplasm | - | - | -
LPLIPAL1G180pp: Lysophospholipase L1 (2-acylglycerophosphoglycerol, n-C18:0) (periplasm) | 1-Acyl-sn-glycero-3-phosphoglycerol (n-C18:0) + H2O → Glycerophosphoglycerol + H+ + Octadecanoate (n-C18:0) | periplasm | - | - | -
PGPP181pp: Phosphatidylglycerol phosphate phosphatase (periplasm, n-C18:1) | H2O + Phosphatidylglycerophosphate (dioctadec-11-enoyl, n-C18:1) → Phosphatidylglycerol (dioctadec-11-enoyl, n-C18:1) + Phosphate | periplasm | 3.1.3.27 | - | -
PLIPA2G181pp: Phospholipase A2 (phosphatidylglycerol, n-C18:1) (periplasm) | H2O + Phosphatidylglycerol (dioctadec-11-enoyl, n-C18:1) → 1-Acyl-sn-glycero-3-phosphoglycerol (n-C18:1) + H+ + Octadecenoate (n-C18:1) | periplasm | - | - | -
LPLIPAL1G181pp: Lysophospholipase L1 (2-acylglycerophosphoglycerol, n-C18:1) (periplasm) | 1-Acyl-sn-glycero-3-phosphoglycerol (n-C18:1) + H2O → Glycerophosphoglycerol + H+ + Octadecenoate (n-C18:1) | periplasm | - | - | -
PLIPA1E120pp: Phospholipase A1 (phosphatidylethanolamine, n-C12:0) (periplasm) | H2O + Phosphatidylethanolamine (didodecanoyl, n-C12:0) → 2-Acyl-sn-glycero-3-phosphoethanolamine (n-C12:0) + Dodecanoate (n-C12:0) + H+ | periplasm | - | - | -
PLIPA1E140pp: Phospholipase A1 (phosphatidylethanolamine, n-C14:0) (periplasm) | H2O + Phosphatidylethanolamine (ditetradecanoyl, n-C14:0) → 2-Acyl-sn-glycero-3-phosphoethanolamine (n-C14:0) + H+ + Tetradecanoate (n-C14:0) | periplasm | - | - | -
PLIPA1E160pp: Phospholipase A1 (phosphatidylethanolamine, n-C16:0) (periplasm) | H2O + Phosphatidylethanolamine (dihexadecanoyl, n-C16:0) → 2-Acyl-sn-glycero-3-phosphoethanolamine (n-C16:0) + H+ + Hexadecanoate (n-C16:0) | periplasm | 3.1.1.32 | - | -
PLIPA1E161pp: Phospholipase A1 (phosphatidylethanolamine, n-C16:1) (periplasm) | H2O + Phosphatidylethanolamine (dihexadec-9enoyl, n-C16:1) → 2-Acyl-sn-glycero-3-phosphoethanolamine (n-C16:1) + H+ + Hexadecenoate (n-C16:1) | periplasm | - | - | -
PLIPA1E180pp: Phospholipase A1 (phosphatidylethanolamine, n-C18:0) (periplasm) | H2O + Phosphatidylethanolamine (dioctadecanoyl, n-C18:0) → 2-Acyl-sn-glycero-3-phosphoethanolamine (n-C18:0) + H+ + Octadecanoate (n-C18:0) | periplasm | 3.1.1.32 | - | -
PLIPA1E181pp: Phospholipase A1 (phosphatidylethanolamine, n-C18:1) (periplasm) | H2O + Phosphatidylethanolamine (dioctadec-11-enoyl, n-C18:1) → 2-Acyl-sn-glycero-3-phosphoethanolamine (n-C18:1) + H+ + Octadecenoate (n-C18:1) | periplasm | - | - | -